Organism: Mucilaginibacter polytrichastri. Proteins placed by automatic annotation (unreviewed entries).

Sub-pathway: glycine from L-serine
Step 1 of 1: glycine hydroxymethyltransferase (EC 2.1.2.1). Genes: glyA (RG47T_4998, A0A1Q6A683)
  (6R)-5,10-methylene-5,6,7,8-tetrahydrofolate + glycine + H2O = (6S)-5,6,7,8-tetrahydrofolate + L-serine [RHEA:15481]

Pathway: glycine biosynthesis (amino-acid biosynthesis) in Mucilaginibacter polytrichastri.
